RNA processing > RNA modification > adenosine deamination
Elaeis guineensis, MapMan bin assignment (PLAZA 5.0)

Identifier: 16.5.1
Parent bin: RNA processing > RNA modification
Child terms with annotated genes: RNA processing > RNA modification > adenosine deamination > TAD2-TAD3 tRNA adenosine deaminase complex (2)

RNA processing > RNA modification > adenosine deamination > TAD2-TAD3 tRNA adenosine deaminase complex (2):
p5.00_sc00119_p0012, p5.00_sc00005_p0169
